Folate Metabolism in Xanthomonas citri pv vignicola CFBP7111
Subsystem of EMBL GEMs Xanthomonas citri pv vignicola CFBP7111, a genome-scale metabolic model of Xanthomonas citri pv vignicola CFBP7111. It holds 12 reactions and 12 genes.
The model file names no subsystems; reactions are grouped by the subsystem or pathway that their identifiers have in BiGG, VMH, KEGG or MetaCyc, so a group may be only a fragment of its pathway.

1. Alkaline phosphatase  Dihydroneopterin (AKP1), EC 3.1.3.1
   2-Amino-4-hydroxy-6-(erythro-1,2,3-trihydroxypropyl)dihydropteridine triphosphate + 3 H2O -> Dihydroneopterin + 2 H+ + 3 Phosphate  (cytosol)
   Genes: WP_057659836.1

2. Glycolaldehyde dehydrogenase (GCALDD), EC 1.2.1.21
   Glycolaldehyde + H2O + NAD+ -> Glycolate + 2 H+ + NADH  (cytosol)
   Genes: WP_089111346.1 or WP_089113015.1

3. 2-amino-4-hydroxy-6-hydroxymethyldihydropteridine diphosphokinase (HPPK)
   ATP + 2 Amino 4 hydroxy 6 hydroxymethyl 7 8 dihydropteridine -> AMP + H+ + 2 Amino 4 hydroxy 6 hydroxymethyl 7 8 dihydropteridine diphosphate  (cytosol)
   Genes: WP_007968557.1 or WP_089112563.1

4. Dihydropteroate synthase (FOLD3), EC 2.5.1.15
   4-Aminobenzoate + 2 Amino 4 hydroxy 6 hydroxymethyl 7 8 dihydropteridine diphosphate -> Dihydropteroate + Diphosphate  (cytosol)
   Genes: WP_007968557.1 or WP_089112632.1

5. Methylenetetrahydrofolate dehydrogenase (NADP) (MTHFD), EC 1.5.1.5
   5,10-Methylenetetrahydrofolate + NADP+ <-> 5,10-Methenyltetrahydrofolate + NADPH  (cytosol)
   Genes: WP_022559245.1

6. Methenyltetrahydrofolate cyclohydrolase (MTHFC), EC 3.5.4.9
   H2O + 5,10-Methenyltetrahydrofolate <-> 10-Formyltetrahydrofolate + H+  (cytosol)
   Genes: WP_022559245.1

7. Formyltetrahydrofolate deformylase (FTHFD), EC 3.5.1.10
   10-Formyltetrahydrofolate + H2O -> Formate + H+ + 5,6,7,8-Tetrahydrofolate  (cytosol)
   Genes: WP_089096489.1

8. Tetrahydrofolate aminomethyltransferase (THFAT), EC 2.1.2.10
   H2O + 5,10-Methenyltetrahydrofolate -> 5-Formyltetrahydrofolate + H+  (cytosol)
   Genes: WP_007974096.1

9. Aminomethyltransferase (FOMETRi), EC 2.1.2.10
   5-Formyltetrahydrofolate + H+ -> H2O + 5,10-Methenyltetrahydrofolate  (cytosol)
   Genes: WP_042806170.1

10. 5 10 methylenetetrahydrofolatereductase  NADPH (MTHFR3), EC 1.5.1.20
   2 H+ + 5,10-Methylenetetrahydrofolate + NADPH -> 5-Methyltetrahydrofolate + NADP+  (cytosol)
   Genes: WP_089113056.1

11. Dihydrofolate reductase (DHFOR2)
   7,8-Dihydrofolate + NADP+ <-> NADPH + Folate  (cytosol)
   Genes: WP_089113031.1

12. Folate reductase (FOLR2), EC 1.5.1.3
   NADPH + Folate -> 7,8-Dihydrofolate + NADP+  (cytosol)
   Genes: WP_089113031.1